Glutamate metabolism in Gracilimonas tropica DSM 19535
Subsystem of EMBL GEMs Gracilimonas tropica DSM 19535, a genome-scale metabolic model of Gracilimonas tropica DSM 19535. It holds 5 reactions and 5 genes.
The model file names no subsystems; reactions are grouped by the subsystem or pathway that their identifiers have in BiGG, VMH, KEGG or MetaCyc, so a group may be only a fragment of its pathway.

reaction | equation | compartment | EC | gene rule | PMID
Glutamine synthetase | ATP + L-Glutamate + Ammonium → ADP + L-Glutamine + H+ + Phosphate | cytosol | 6.3.1.2 | WP_020401964.1 | -
Glutamate Decarboxylase | L-Glutamate + H+ → 4-Aminobutanoate + CO2 | cytosol | 4.1.1.15 | WP_020404422.1 | -
Glutamate dehydrogenase  NAD | L-Glutamate + H2O + NAD+ → 2-Oxoglutarate + H+ + NADH + Ammonium | cytosol | 1.4.1.4 | WP_020401864.1 or WP_020404542.1 | -
Glutamate dehydrogenase (NADP) | L-Glutamate + H2O + NADP+ ⇌ 2-Oxoglutarate + H+ + NADPH + Ammonium | cytosol | 1.4.1.4 | WP_020404542.1 | -
Glutaminase | L-Glutamine + H2O → L-Glutamate + Ammonium | periplasm | 6.3.5.5 | WP_020401697.1 | -

Genes: WP_020401964.1, WP_020404422.1, WP_020401864.1, WP_020404542.1, WP_020401697.1